One subsystem of KBase model GCF_000251105.1, a genome-scale metabolic model of Methanocella conradii HZ254: 4 reactions and 5 genes.
The model file names no subsystems; reactions are grouped by the subsystem or pathway that their identifiers have in BiGG, VMH, KEGG or MetaCyc, so a group may be only a fragment of its pathway.

1. D-Fructose 1-phosphate D-glyceraldehyde-3-phosphate-lyase, EC 4.1.2.13
   D-fructose-1-phosphate <=> Glycerone-phosphate + D-Glyceraldehyde  (cytosol)
   Genes: MTC_RS12470

2. D-Mannose 6-phosphate 1,6-phosphomutase, EC 5.4.2.8
   D-mannose-6-phosphate <=> D-Mannose1-phosphate  (cytosol)
   Genes: MTC_RS03330 and MTC_RS00865 and glmM [MTC_RS10020]

3. GTP:alpha-D-mannose-1-phosphate guanylyltransferase, EC 2.7.7.13
   GTP + D-Mannose1-phosphate <=> PPi + GDP-mannose  (cytosol)
   Genes: MTC_RS03330 and MTC_RS00865

4. GDP-mannose 4,6-hydro-lyase (GDP-4-dehydro-6-deoxy-D-mannose-forming), EC 4.2.1.47
   GDP-mannose => H2O + GDP-4-dehydro-D-rhamnose  (cytosol)
   Genes: gmd [MTC_RS03170]

Subsystem: Fructose and mannose metabolism